Carbohydrate metabolism > nucleotide sugar biosynthesis > UDP-D-galacturonic acid biosynthesis > salvage biosynthesis
Zea mays, MapMan bin assignment (MapMan store resource 537)

Identifier: 3.13.4.2
Parent bin: Carbohydrate metabolism > nucleotide sugar biosynthesis > UDP-D-galacturonic acid biosynthesis
Child terms with annotated genes: Carbohydrate metabolism > nucleotide sugar biosynthesis > UDP-D-galacturonic acid biosynthesis > salvage biosynthesis > galacturonokinase (1)

Carbohydrate metabolism > nucleotide sugar biosynthesis > UDP-D-galacturonic acid biosynthesis > salvage biosynthesis > galacturonokinase (1):
LOC100272872
